Organism: Fusarium pseudocircinatum. Proteins placed by automatic annotation (unreviewed entries).

Sub-pathway: D-glucuronate from myo-inositol
Step 1 of 1: inositol oxygenase (EC 1.13.99.1). Genes: FPCIR_4035 (A0A8H5PGD5)
  myo-inositol + O2 = D-glucuronate + H2O + H(+) [RHEA:23696]

Pathway: myo-inositol degradation into D-glucuronate (polyol metabolism) in Fusarium pseudocircinatum.
